Butanoate metabolism in unclassified Phascolarctobacterium (metagenomic species pangenome msp_1844)
Subsystem of Gut microbiome atlas model msp_1844, a genome-scale metabolic model of unclassified Phascolarctobacterium (metagenomic species pangenome msp_1844). It holds 4 reactions.
The model file names no subsystems; reactions are grouped by the subsystem or pathway that their identifiers have in BiGG, VMH, KEGG or MetaCyc, so a group may be only a fragment of its pathway.

- NADH + H+ + ACTN => NAD + (S,S)-2,3-Butanediol in the cytosol. (S,S)-Butane-2,3-diol:NAD+ oxidoreductase (EC 1.1.1.76), no gene assigned.
- H2O + Glutaconyl-1-CoA <=> 2-Hydroxyglutaryl-CoA in the cytosol. rxn02768 (EC 4.2.1.-), no gene assigned.
- Acetyl-CoA + 2-Hydroxyglutarate <=> Acetate + 2-Hydroxyglutaryl-CoA in the cytosol. (E)-Glutaconate CoA-transferase (EC 2.8.3.12), no gene assigned.
- H2O + NAD + 3-Butyn-1-al => NADH + 2 H+ + 3-Butynoate in the cytosol. 3-Butyn-1-al:NAD+ oxidoreductase (EC 1.2.1.3), no gene assigned.